EMBL GEMs Piscirickettsia salmonis LF 89 ATCC VR 1361: Pyruvate metabolism
Organism: Piscirickettsia salmonis LF 89 ATCC VR 1361
5 reactions and 3 genes.
The model file names no subsystems; reactions are grouped by the subsystem or pathway that their identifiers have in BiGG, VMH, KEGG or MetaCyc, so a group may be only a fragment of its pathway.

1. Acetate kinase, EC 2.7.2.15
   Acetate + ATP ⇌ Acetyl phosphate + ADP  (cytosol)
   Genes: WP_017376444.1

2. Acetyl-CoA synthetase, EC 6.2.1.1
   Acetate + ATP + Coenzyme A → Acetyl-CoA + AMP + Diphosphate  (cytosol)
   Genes: WP_027243001.1

3. Alcohol dehydrogenase (ethanol), EC 1.1.1.71
   Ethanol + Nicotinamide adenine dinucleotide ⇌ Acetaldehyde + H+ + Nicotinamide adenine dinucleotide - reduced  (cytosol)
   Genes: WP_017376229.1

4. Lactate racemase, EC 5.1.2.1
   L-Lactate ⇌ D-Lactate  (cytosol)

5. D-Lactaldehyde NAD+ oxidoreductase (glutathione-formylating)
   Reduced glutathione + D-Lactaldehyde + Nicotinamide adenine dinucleotide ⇌ H+ + (R)-S-Lactoylglutathione + Nicotinamide adenine dinucleotide - reduced  (cytosol)
   Genes: WP_017376229.1